Pathway: Valine, leucine and isoleucine degradation - Acinetobacter proteolyticus
KEGG pathway aprl00280
Organism: Acinetobacter proteolyticus (Prokaryotes > Bacteria > other Gammaproteobacteria > Acinetobacter)
Projected from a reference pathway through KEGG orthologs, so not all of it need apply to this organism.
Only part of this genome's gene assignments is listed here.
Class: Metabolism > Amino acid metabolism

Leucine degradation, leucine => acetoacetate + acetyl-CoA (module M00036, partly present):
Step 1: L-Leucine <=> 4-Methyl-2-oxopentanoate. L-Leucine + 2-Oxoglutarate <=> 4-Methyl-2-oxopentanoate + L-Glutamate (R01090, EC 2.6.1.42). Catalysed by branched-chain amino acid aminotransferase: PY247_02125.
Step 2: 4-Methyl-2-oxopentanoate + Enzyme N6-(lipoyl)lysine => [Dihydrolipoyllysine-residue (2-methylpropanoyl)transferase] S-(3-methylbutanoyl)dihydrolipoyllysine. Reaction R07601 then R07602.
Step 3: [Dihydrolipoyllysine-residue (2-methylpropanoyl)transferase] S-(3-methylbutanoyl)dihydrolipoyllysine => 3-Methylbutanoyl-CoA + Enzyme N6-(dihydrolipoyl)lysine. Reaction R04097.
Step 4: Enzyme N6-(dihydrolipoyl)lysine => Enzyme N6-(lipoyl)lysine. Enzyme N6-(dihydrolipoyl)lysine + NAD+ <=> Enzyme N6-(lipoyl)lysine + NADH + H+ (R07618, EC 1.8.1.4). Catalysed by dihydrolipoyl dehydrogenase: lpdA (PY247_00850).
Step 5: From the product of step 3: 3-Methylbutanoyl-CoA => 3-Methylcrotonyl-CoA. 3-Methylbutanoyl-CoA + FAD <=> 3-Methylcrotonyl-CoA + FADH2 (R04095, EC 1.3.8.4, 1.3.8.7). Catalysed by acyl-CoA dehydrogenase: PY247_02500, PY247_17365; isovaleryl-CoA dehydrogenase: PY247_19650.
Step 6: 3-Methylcrotonyl-CoA => 3-Methylglutaconyl-CoA. Reaction R04138.
Step 7: 3-Methylglutaconyl-CoA <=> (S)-3-Hydroxy-3-methylglutaryl-CoA. (S)-3-Hydroxy-3-methylglutaryl-CoA <=> 3-Methylglutaconyl-CoA + H2O (R02085, EC 4.2.1.18). Catalysed by methylglutaconyl-CoA hydratase: PY247_19660.
Step 8: (S)-3-Hydroxy-3-methylglutaryl-CoA => Acetoacetate. (S)-3-Hydroxy-3-methylglutaryl-CoA <=> Acetyl-CoA + Acetoacetate (R01360, EC 4.1.3.4). Catalysed by hydroxymethylglutaryl-CoA lyase: PY247_19670.

Further reactions:
* Propanoyl-CoA => (S)-Methylmalonyl-CoA. ATP + Propanoyl-CoA + HCO3- <=> ADP + Orthophosphate + (S)-Methylmalonyl-CoA (R01859, EC 6.4.1.3). Catalysed by acetyl-CoA/propionyl-CoA/long-chain acyl-CoA carboxylase, biotin carboxylase, biotin carboxyl carrier protein: PY247_20735.
* (S)-2-Methylbutanoyl-CoA => 2-Methylbut-2-enoyl-CoA. (S)-2-Methylbutanoyl-CoA + Acceptor <=> 2-Methylbut-2-enoyl-CoA + Reduced acceptor (R03172, EC 1.3.8.1, 1.3.8.7). Catalysed by butyryl-CoA dehydrogenase: PY247_04875; acyl-CoA dehydrogenase: PY247_02500, PY247_17365.
* 2-Methylbut-2-enoyl-CoA => (2S,3S)-3-Hydroxy-2-methylbutanoyl-CoA. (2S,3S)-3-Hydroxy-2-methylbutanoyl-CoA <=> 2-Methylbut-2-enoyl-CoA + H2O (R04204, EC 4.2.1.17). Catalysed by enoyl-CoA hydratase: PY247_04870, PY247_19740; 3-hydroxyacyl-CoA dehydrogenase / enoyl-CoA hydratase / 3-hydroxybutyryl-CoA epimerase / enoyl-CoA isomerase: fadB (PY247_03515).
* (2S,3S)-3-Hydroxy-2-methylbutanoyl-CoA <=> 2-Methylacetoacetyl-CoA. (2S,3S)-3-Hydroxy-2-methylbutanoyl-CoA + NAD+ <=> 2-Methylacetoacetyl-CoA + NADH + H+ (R04203, EC 1.1.1.35). Catalysed by 3-hydroxyacyl-CoA dehydrogenase / enoyl-CoA hydratase / 3-hydroxybutyryl-CoA epimerase / enoyl-CoA isomerase: fadB.
* 2-Methylacetoacetyl-CoA => Propanoyl-CoA + Acetyl-CoA. Propanoyl-CoA + Acetyl-CoA <=> CoA + 2-Methylacetoacetyl-CoA (R00927, EC 2.3.1.16). Catalysed by acetyl-CoA acyltransferase: fadA (PY247_03520).
* Acetyl-CoA <=> Acetoacetyl-CoA. 2 Acetyl-CoA <=> CoA + Acetoacetyl-CoA (R00238, EC 2.3.1.16, 2.3.1.9). Catalysed by acetyl-CoA C-acetyltransferase: PY247_01725, PY247_19120; acetyl-CoA acyltransferase: fadA.
* 2-Methylpropanoyl-CoA => 2-Methylprop-2-enoyl-CoA. 2-Methylpropanoyl-CoA + Acceptor <=> 2-Methylprop-2-enoyl-CoA + Reduced acceptor (R02661, EC 1.3.8.1, 1.3.8.7). Catalysed by butyryl-CoA dehydrogenase: PY247_04875; acyl-CoA dehydrogenase: PY247_02500, PY247_17365.
* 2-Methylprop-2-enoyl-CoA => (S)-3-Hydroxyisobutyryl-CoA. 2-Methylprop-2-enoyl-CoA + H2O <=> (S)-3-Hydroxyisobutyryl-CoA (R04224, EC 4.2.1.17). Catalysed by enoyl-CoA hydratase: PY247_04870, PY247_19740; 3-hydroxyacyl-CoA dehydrogenase / enoyl-CoA hydratase / 3-hydroxybutyryl-CoA epimerase / enoyl-CoA isomerase: fadB.
* (S)-3-Hydroxyisobutyrate <=> (S)-Methylmalonate semialdehyde. (S)-3-Hydroxyisobutyrate + NAD+ <=> (S)-Methylmalonate semialdehyde + NADH + H+ (R05066, EC 1.1.1.31). Catalysed by 3-hydroxyisobutyrate dehydrogenase: mmsB (PY247_04885), PY247_17005.
* 3-Methylcrotonyl-CoA <=> 3-Hydroxyisovaleryl-CoA. 3-Hydroxyisovaleryl-CoA <=> 3-Methylcrotonyl-CoA + H2O (R04137, EC 4.2.1.17). Catalysed by enoyl-CoA hydratase: PY247_04870, PY247_19740; 3-hydroxyacyl-CoA dehydrogenase / enoyl-CoA hydratase / 3-hydroxybutyryl-CoA epimerase / enoyl-CoA isomerase: fadB.
* Acetoacetate <=> Acetoacetyl-CoA. Succinyl-CoA + Acetoacetate <=> Succinate + Acetoacetyl-CoA (R00410, EC 2.8.3.5). Catalysed by 3-oxoacid CoA-transferase subunit A: PY247_01135; 3-oxoacid CoA-transferase subunit B: PY247_01140.
* L-Valine <=> 3-Methyl-2-oxobutanoic acid. L-Valine + 2-Oxoglutarate <=> 3-Methyl-2-oxobutanoic acid + L-Glutamate (R01214, EC 2.6.1.42). Catalysed by branched-chain amino acid aminotransferase: PY247_02125.
* 2-Methyl-3-oxopropanoate => Propanoyl-CoA. 2-Methyl-3-oxopropanoate + CoA + NAD+ <=> Propanoyl-CoA + CO2 + NADH + H+ (R00922, EC 1.2.1.27). Catalysed by malonate-semialdehyde dehydrogenase (acetylating) / methylmalonate-semialdehyde dehydrogenase: PY247_18000.
* L-Isoleucine <=> (S)-3-Methyl-2-oxopentanoic acid. L-Isoleucine + 2-Oxoglutarate <=> (S)-3-Methyl-2-oxopentanoic acid + L-Glutamate (R02199, EC 2.6.1.42). Catalysed by branched-chain amino acid aminotransferase: PY247_02125.
